Fatty acid biosynthesis in Cohnella cholangitidis
Subsystem of 2598458.3 (emmamglass/ProbioticsAndWomensHealth), a genome-scale metabolic model of Cohnella cholangitidis. It holds 42 reactions and 49 genes.
The model file names no subsystems; reactions are grouped by the subsystem or pathway that their identifiers have in BiGG, VMH, KEGG or MetaCyc, so a group may be only a fragment of its pathway.
The model names genes by KEGG entries, such as cohn:KCTCHS21_24760. These are probably homologs, not this organism's own genes.

1. ACCOACr, EC 6.4.1.2
   Acetyl-CoA + ATP + H2CO3 => Malonyl-CoA + ADP + Phosphate + H+  (cytosol)
   Genes: cohn:KCTCHS21_24760 or cohn:KCTCHS21_43870 or cohn:KCTCHS21_24750 or cohn:KCTCHS21_43880

2. FabD, EC 2.3.1.39, 2.3.1.85, 2.3.1.86
   H+ + Malonyl-CoA + ACP <=> Malonyl-acyl-carrierprotein- + CoA  (cytosol)
   Genes: cce:Ccel_2380 or ccl:Clocl_2664 or cohn:KCTCHS21_38810

3. 3-oxo-hexanoyl-[acyl-carrier protein] synthase, EC 2.3.1.179, 2.3.1.180, 2.3.1.41
   Butyryl-ACP + Malonyl-acyl-carrierprotein- <=> CO2 + 3-Oxohexanoyl-[acp] + ACP  (cytosol)
   Genes: coh:EAV92_06995 or bagr:BA6348_09245 or cohn:KCTCHS21_38780

4. 3-Hydroxyhexanoyl-[Acyl-Carrier Protein] Reductase, EC 1.1.1.100, 2.3.1.85, 2.3.1.86
   D-3-Hydroxyhexanoyl-[acp] + NADP <=> 3-Oxohexanoyl-[acp] + NADPH  (cytosol)
   Genes: afn:Acfer_1392 or caby:Cabys_3412 or plw:D5F53_05470 or ppsc:EHS13_03005 or dwd:DSCW_59060 or pbv:AR543_00465 or spoa:EQM13_17665 or eda:GWR55_12710 or pbk:Back11_37310 or pchi:PC41400_15995 or cohn:KCTCHS21_37680 or lfa:LFA_3654 or bfr:BF1434 or mro:MROS_2738 or flm:MY04_3927 or wfu:AXE80_11215 or cohn:KCTCHS21_31380 or pbk:Back11_49940 or cap:CLDAP_24800 or aza:AZKH_2299 or cohn:KCTCHS21_38800 or cohn:KCTCHS21_45110 or bcoh:BC6307_00505 or dwd:DSCW_59070

5. Fatty-Acyl-Acp Hydrolase (N-C8:0), EC 3.1.2.-, 3.1.2.14
   Octanoyl-ACP + H2O <=> octanoate + ACP + H+  (cytosol)
   Genes: pcm:AY601_2766 or paea:R70723_28635

6. Fatty-Acyl-Acp Hydrolase (N-C10:0), EC 3.1.2.-, 3.1.2.14
   Decanoyl-ACP + H2O <=> Decanoate + H+ + ACP  (cytosol)
   Genes: pcm:AY601_2766 or paea:R70723_28635

7. 3.1.2.21-RXN, EC 3.1.2.14
   Dodecanoyl-ACP + H2O <=> ddca + H+ + ACP  (cytosol)
   Genes: pcm:AY601_2766 or paea:R70723_28635

8. 3-oxoacyl-[acyl-carrier-protein] synthase, EC 2.3.1.179, 2.3.1.180, 2.3.1.41
   Myristoyl-ACP + Malonyl-acyl-carrierprotein- <=> CO2 + 3-oxohexadecanoyl-acp + ACP  (cytosol)
   Genes: coh:EAV92_06995 or bagr:BA6348_09245 or cohn:KCTCHS21_38780

9. (3R)-3-Hydroxypalmitoyl-[acyl-carrier-protein]:NADP+ oxidoreductase, EC 1.1.1.100, 2.3.1.85, 2.3.1.86
   R-3-hydroxypalmitoyl-acyl-carrierprotein- + NADP + 2 H+ <=> 3-oxohexadecanoyl-acp + NADPH  (cytosol)
   Genes: afn:Acfer_1392 or caby:Cabys_3412 or plw:D5F53_05470 or ppsc:EHS13_03005 or dwd:DSCW_59060 or pbv:AR543_00465 or spoa:EQM13_17665 or eda:GWR55_12710 or pbk:Back11_37310 or pchi:PC41400_15995 or cohn:KCTCHS21_37680 or lfa:LFA_3654 or bfr:BF1434 or mro:MROS_2738 or flm:MY04_3927 or wfu:AXE80_11215 or cohn:KCTCHS21_31380 or pbk:Back11_49940 or cap:CLDAP_24800 or aza:AZKH_2299 or cohn:KCTCHS21_38800 or cohn:KCTCHS21_45110 or bcoh:BC6307_00505 or dwd:DSCW_59070

10. 3-oxo-decanoyl-[acyl-carrier protein] synthase, EC 2.3.1.179, 2.3.1.180, 2.3.1.41
   Octanoyl-ACP + Malonyl-acyl-carrierprotein- <=> CO2 + 3-oxodecanoyl-acp + ACP  (cytosol)
   Genes: coh:EAV92_06995 or bagr:BA6348_09245 or cohn:KCTCHS21_38780

11. (3R)-3-Hydroxydecanoyl-[acyl-carrier-protein]:NADP+ oxidoreductase, EC 1.1.1.100, 2.3.1.85, 2.3.1.86
   (R)-3-Hydroxydecanoyl-[acyl-carrier protein] + NADP <=> 3-oxodecanoyl-acp + NADPH + H+  (cytosol)
   Genes: afn:Acfer_1392 or caby:Cabys_3412 or plw:D5F53_05470 or ppsc:EHS13_03005 or dwd:DSCW_59060 or pbv:AR543_00465 or spoa:EQM13_17665 or eda:GWR55_12710 or pbk:Back11_37310 or pchi:PC41400_15995 or cohn:KCTCHS21_37680 or lfa:LFA_3654 or bfr:BF1434 or mro:MROS_2738 or flm:MY04_3927 or wfu:AXE80_11215 or cohn:KCTCHS21_31380 or pbk:Back11_49940 or cap:CLDAP_24800 or aza:AZKH_2299 or cohn:KCTCHS21_38800 or cohn:KCTCHS21_45110 or bcoh:BC6307_00505 or dwd:DSCW_59070

12. Beta-Ketoacyl-Acp Synthetase, EC 2.3.1.179, 2.3.1.180, 2.3.1.41
   Dodecanoyl-ACP + Malonyl-acyl-carrierprotein- <=> CO2 + 3-oxotetradecanoyl-acp + ACP  (cytosol)
   Genes: coh:EAV92_06995 or bagr:BA6348_09245 or cohn:KCTCHS21_38780

13. 3-Oxo-Meristoyl-[Acyl-Carrier Protein] Reductase, EC 1.1.1.100, 2.3.1.85, 2.3.1.86
   HMA + NADP <=> 3-oxotetradecanoyl-acp + NADPH  (cytosol)
   Genes: afn:Acfer_1392 or caby:Cabys_3412 or plw:D5F53_05470 or ppsc:EHS13_03005 or dwd:DSCW_59060 or pbv:AR543_00465 or spoa:EQM13_17665 or eda:GWR55_12710 or pbk:Back11_37310 or pchi:PC41400_15995 or cohn:KCTCHS21_37680 or lfa:LFA_3654 or bfr:BF1434 or mro:MROS_2738 or flm:MY04_3927 or wfu:AXE80_11215 or cohn:KCTCHS21_31380 or pbk:Back11_49940 or cap:CLDAP_24800 or aza:AZKH_2299 or cohn:KCTCHS21_38800 or cohn:KCTCHS21_45110 or bcoh:BC6307_00505 or dwd:DSCW_59070

14. 3-oxo-octanoyl-[acyl-carrier protein] synthase, EC 2.3.1.179, 2.3.1.180, 2.3.1.41
   H+ + Hexanoyl-ACP + Malonyl-acyl-carrierprotein- <=> CO2 + 3-oxooctanoyl-acp + ACP  (cytosol)
   Genes: coh:EAV92_06995 or bagr:BA6348_09245 or cohn:KCTCHS21_38780

15. (3R)-3-Hydroxyoctanoyl-[acyl-carrier-protein]:NADP+ oxidoreductase, EC 1.1.1.100, 2.3.1.85, 2.3.1.86
   (R)-3-Hydroxyoctanoyl-[acyl-carrier protein] + NADP <=> 3-oxooctanoyl-acp + NADPH + H+  (cytosol)
   Genes: afn:Acfer_1392 or caby:Cabys_3412 or plw:D5F53_05470 or ppsc:EHS13_03005 or dwd:DSCW_59060 or pbv:AR543_00465 or spoa:EQM13_17665 or eda:GWR55_12710 or pbk:Back11_37310 or pchi:PC41400_15995 or cohn:KCTCHS21_37680 or lfa:LFA_3654 or bfr:BF1434 or mro:MROS_2738 or flm:MY04_3927 or wfu:AXE80_11215 or cohn:KCTCHS21_31380 or pbk:Back11_49940 or cap:CLDAP_24800 or aza:AZKH_2299 or cohn:KCTCHS21_38800 or cohn:KCTCHS21_45110 or bcoh:BC6307_00505 or dwd:DSCW_59070

16. Acetoacetyl-[Acyl-Carrier Protein] Synthase, EC 2.3.1.179, 2.3.1.180, 2.3.1.41
   Acetyl-ACP + Malonyl-acyl-carrierprotein- <=> CO2 + Acetoacetyl-ACP + ACP  (cytosol)
   Genes: coh:EAV92_06995 or bagr:BA6348_09245 or cohn:KCTCHS21_38780

17. (3R)-3-Hydroxybutanoyl-[acyl-carrier protein]:NADP+ oxidoreductase, EC 1.1.1.100, 2.3.1.85, 2.3.1.86
   (R)-3-Hydroxybutanoyl-[acyl-carrier protein] + NADP <=> Acetoacetyl-ACP + NADPH  (cytosol)
   Genes: afn:Acfer_1392 or caby:Cabys_3412 or plw:D5F53_05470 or ppsc:EHS13_03005 or dwd:DSCW_59060 or pbv:AR543_00465 or spoa:EQM13_17665 or eda:GWR55_12710 or pbk:Back11_37310 or pchi:PC41400_15995 or cohn:KCTCHS21_37680 or lfa:LFA_3654 or bfr:BF1434 or mro:MROS_2738 or flm:MY04_3927 or wfu:AXE80_11215 or cohn:KCTCHS21_31380 or pbk:Back11_49940 or cap:CLDAP_24800 or aza:AZKH_2299 or cohn:KCTCHS21_38800 or cohn:KCTCHS21_45110 or bcoh:BC6307_00505 or dwd:DSCW_59070

18. 3-oxo-dodecanoyl-[acyl-carrier protein] synthase, EC 2.3.1.179, 2.3.1.180, 2.3.1.41
   Decanoyl-ACP + Malonyl-acyl-carrierprotein- <=> CO2 + 3-oxododecanoyl-acp + ACP  (cytosol)
   Genes: coh:EAV92_06995 or bagr:BA6348_09245 or cohn:KCTCHS21_38780

19. 3-Oxo-Dodecanoyl-[Acyl-Carrier Protein] Reductase, EC 1.1.1.100, 2.3.1.85, 2.3.1.86
   D-3-Hydroxydodecanoyl-[acp] + NADP <=> 3-oxododecanoyl-acp + NADPH  (cytosol)
   Genes: afn:Acfer_1392 or caby:Cabys_3412 or plw:D5F53_05470 or ppsc:EHS13_03005 or dwd:DSCW_59060 or pbv:AR543_00465 or spoa:EQM13_17665 or eda:GWR55_12710 or pbk:Back11_37310 or pchi:PC41400_15995 or cohn:KCTCHS21_37680 or lfa:LFA_3654 or bfr:BF1434 or mro:MROS_2738 or flm:MY04_3927 or wfu:AXE80_11215 or cohn:KCTCHS21_31380 or pbk:Back11_49940 or cap:CLDAP_24800 or aza:AZKH_2299 or cohn:KCTCHS21_38800 or cohn:KCTCHS21_45110 or bcoh:BC6307_00505 or dwd:DSCW_59070

20. 3-Oxoacyl-[Acyl-Carrier-Protein] Synthase Homolog, EC 2.3.1.-, 2.3.1.179, 2.3.1.41
   H+ + hexadecanoyl-acp + Malonyl-acyl-carrierprotein- <=> 3-Oxostearoyl-[acp] + CO2 + ACP  (cytosol)
   Genes: coh:EAV92_06995 or bagr:BA6348_09245 or cohn:KCTCHS21_38780

21. Acyl-Coenzyme A Ligase, EC 6.2.1.3
   Palmitate + ATP + CoA => Palmitoyl-CoA + PPi + AMP + H+  (cytosol)
   Genes: camy:CSUIS_1506 or rrs:RoseRS_2094 or bagr:BA6348_14645 or dao:Desac_2817 or ttu:TERTU_4524 or pft:JBW_00743 or gpi:GPICK_08980 or bgm:CAL15_20670 or aba:Acid345_2969 or pow:IJ21_47150

22. C-acyltransferase(decarboxylating, oxoacyl- and enoyl-reducing), EC 1.3.1.9, 2.3.1.86
   Myristoyl-ACP + NAD <=> (2E)-Tetradecenoyl-[acp] + NADH + 2 H+  (cytosol)
   Genes: pbk:Back11_45430 or cohn:KCTCHS21_51370

23. C-acyltransferase(decarboxylating, oxoacyl- and enoyl-reducing and, EC 1.3.1.10, 2.3.1.85
   NADP + Myristoyl-ACP <=> NADPH + 2 H+ + (2E)-Tetradecenoyl-[acp]  (cytosol)
   Genes: cohn:KCTCHS21_51370

24. Fatty-Acid Synthase, EC 2.3.1.85, 2.3.1.86, 4.2.1.59
   HMA <=> H2O + (2E)-Tetradecenoyl-[acp]  (cytosol)
   Genes: cohn:KCTCHS21_55950

25. Fatty-Acid Synthase, EC 2.3.1.85, 2.3.1.86, 4.2.1.58
   (R)-3-Hydroxyoctanoyl-[acyl-carrier protein] <=> H2O + (2E)-Octenoyl-[acp]  (cytosol)
   Genes: cohn:KCTCHS21_55950

26. Trans Oct-2-Enoyl-[Acp] Reductase, EC 1.3.1.9, 2.3.1.86
   NAD + Octanoyl-ACP <=> (2E)-Octenoyl-[acp] + NADH + H+  (cytosol)
   Genes: pbk:Back11_45430 or cohn:KCTCHS21_51370

27. Enoyl-[Acyl-Carrier-Protein] Reductase (Nadph) (N-C8:0), EC 1.3.1.10, 1.3.1.39, 2.3.1.85
   NADPH + H+ + (2E)-Octenoyl-[acp] <=> NADP + Octanoyl-ACP  (cytosol)
   Genes: cohn:KCTCHS21_51370

28. Fatty-Acid Synthase, EC 2.3.1.85, 2.3.1.86, 4.2.1.58
   D-3-Hydroxyhexanoyl-[acp] <=> H2O + (2E)-Hexenoyl-[acp]  (cytosol)
   Genes: cohn:KCTCHS21_55950

29. Trans Hex-2-Enoyl-[Acp]-Reductase, EC 1.3.1.9, 2.3.1.86
   Hexanoyl-ACP + NAD <=> (2E)-Hexenoyl-[acp] + NADH + H+  (cytosol)
   Genes: pbk:Back11_45430 or cohn:KCTCHS21_51370

30. Enoyl-[Acyl-Carrier-Protein] Reductase (Nadph) (N-C6:0), EC 1.3.1.10, 1.3.1.39, 2.3.1.85
   NADPH + H+ + (2E)-Hexenoyl-[acp] <=> NADP + Hexanoyl-ACP  (cytosol)
   Genes: cohn:KCTCHS21_51370

31. Fatty-Acid Synthase, EC 2.3.1.85, 2.3.1.86, 4.2.1.58
   (R)-3-Hydroxydecanoyl-[acyl-carrier protein] <=> H2O + H+ + (2E)-Decenoyl-[acp]  (cytosol)
   Genes: cohn:KCTCHS21_55950

32. 2enoyl-acp reductase (c10:0), EC 1.3.1.9, 2.3.1.86
   NAD + Decanoyl-ACP <=> (2E)-Decenoyl-[acp] + NADH + 2 H+  (cytosol)
   Genes: pbk:Back11_45430 or cohn:KCTCHS21_51370

33. Enoyl-[Acyl-Carrier-Protein] Reductase (Nadph) (N-C10:0), EC 1.3.1.10, 2.3.1.85
   NADPH + 2 H+ + (2E)-Decenoyl-[acp] <=> NADP + Decanoyl-ACP  (cytosol)
   Genes: cohn:KCTCHS21_51370

34. Crotonoyl-[Acyl-Carrier-Protein] Hydratase, EC 4.2.1.58
   (R)-3-Hydroxybutanoyl-[acyl-carrier protein] <=> H2O + But-2-enoyl-[acyl-carrier protein]  (cytosol)
   Genes: cohn:KCTCHS21_55950

35. 2enoyl-acp reductase (c4:0), EC 1.3.1.9, 2.3.1.86
   Butyryl-ACP + NAD <=> But-2-enoyl-[acyl-carrier protein] + NADH + 2 H+  (cytosol)
   Genes: pbk:Back11_45430 or cohn:KCTCHS21_51370

36. Enoyl-[Acyl-Carrier-Protein] Reductase (Nadph) (N-C4:0), EC 1.3.1.10
   NADPH + 2 H+ + But-2-enoyl-[acyl-carrier protein] <=> NADP + Butyryl-ACP  (cytosol)
   Genes: cohn:KCTCHS21_51370

37. Fatty-Acid Synthase, EC 2.3.1.85, 2.3.1.86, 4.2.1.58
   D-3-Hydroxydodecanoyl-[acp] <=> H2O + (2E)-Dodecenoyl-[acp]  (cytosol)
   Genes: cohn:KCTCHS21_55950

38. Trans Dodec-2-Enoyl-[Acp] Reductase, EC 1.3.1.9, 2.3.1.86
   NAD + Dodecanoyl-ACP <=> (2E)-Dodecenoyl-[acp] + NADH + 2 H+  (cytosol)
   Genes: pbk:Back11_45430 or cohn:KCTCHS21_51370

39. Enoyl-[Acyl-Carrier-Protein] Reductase (Nadph) (N-C12:0), EC 1.3.1.10, 1.3.1.39, 2.3.1.85
   NADPH + 2 H+ + (2E)-Dodecenoyl-[acp] <=> NADP + Dodecanoyl-ACP  (cytosol)
   Genes: cohn:KCTCHS21_51370

40. Fatty-Acid Synthase, EC 2.3.1.85, 2.3.1.86, 4.2.1.61
   2 H+ + R-3-hydroxypalmitoyl-acyl-carrierprotein- <=> H2O + (2E)-Hexadecenoyl-[acp]  (cytosol)
   Genes: cohn:KCTCHS21_55950

41. 2enoyl-acp reductase (c16:0), EC 1.3.1.9, 2.3.1.86
   hexadecanoyl-acp + NAD <=> (2E)-Hexadecenoyl-[acp] + NADH + H+  (cytosol)
   Genes: pbk:Back11_45430 or cohn:KCTCHS21_51370

42. Hexadecanoyl-[Acyl-Carrier Protein:Malonyl-Coa, EC 1.3.1.10, 2.3.1.85
   NADPH + H+ + (2E)-Hexadecenoyl-[acp] <=> NADP + hexadecanoyl-acp  (cytosol)
   Genes: cohn:KCTCHS21_51370